One subsystem of Gut microbiome atlas model msp_0587, a genome-scale metabolic model of unclassified Fusobacterium (metagenomic species pangenome msp_0587): 7 reactions.
The model file names no subsystems; reactions are grouped by the subsystem or pathway that their identifiers have in BiGG, VMH, KEGG or MetaCyc, so a group may be only a fragment of its pathway.

1. ATP:D-glucose 6-phosphotransferase, EC 2.7.1.1, 2.7.1.2
   ATP + D-Glucose -> ADP + D-glucose-6-phosphate  (cytosol)

2. myo-Inositol:NAD+ 2-oxidoreductase, EC 1.1.1.18
   NADH + H+ + 2-Inosose -> NAD + L-Inositol  (cytosol)

3. 1D-myo-Inositol 3-phosphate phosphahydrolase, EC 3.1.3.25
   H2O + Inositol 3-phosphate -> Phosphate + H+ + L-Inositol  (cytosol)

4. dTTP:alpha-D-glucose-1-phosphate thymidylyltransferase, EC 2.7.7.24, 2.7.7.33
   Glucose-1-phosphate + TTP <-> PPi + dTDPglucose  (cytosol)

5. dTDPglucose 4,6-hydro-lyase, EC 4.2.1.46
   dTDPglucose -> H2O + dTDP-4-oxo-6-deoxy-D-glucose  (cytosol)

6. dTDP-4-dehydro-6-deoxy-D-glucose 3,5-epimerase, EC 5.1.3.13
   dTDP-4-oxo-6-deoxy-D-glucose <-> dTDP-4-oxo-L-rhamnose  (cytosol)

7. dTDP-6-deoxy-L-mannose:NADP+ 4-oxidoreductase, EC 1.1.1.133
   NADPH + H+ + dTDP-4-oxo-L-rhamnose -> NADP + dTDP-rhamnose  (cytosol)

Subsystem: Streptomycin biosynthesis